Murein Biosynthesis in Streptomyces griseochromogenes ATCC 14511
Subsystem of EMBL GEMs Streptomyces griseochromogenes ATCC 14511, a genome-scale metabolic model of Streptomyces griseochromogenes ATCC 14511. It holds 11 reactions and 7 genes.
The model file names no subsystems; reactions are grouped by the subsystem or pathway that their identifiers have in BiGG, VMH, KEGG or MetaCyc, so a group may be only a fragment of its pathway.

1. Murein D,D-carboxypeptidase (murein5p3p) (periplasm) (MDDCP5pp), EC 3.4.16.4
   H2O + Two linked disacharide pentapeptide and tripeptide murein units (uncrosslinked, middle of chain) -> D-Alanine + Two linked disacharide tetrapeptide and tripeptide murein units (uncrosslinked, middle of chain)  (periplasm)
   Genes: WP_067299245.1 or WP_067306568.1

2. Murein polymerizing transglycosylase (MPTG)
   2 Undecaprenyl-diphospho-N-acetylmuramoyl-(N-acetylglucosamine)-L-ala-D-glu-meso-2,6-diaminopimeloyl-D-ala-D-ala [cytosol] -> 2 H+ [cytosol] + 2 Undecaprenyl diphosphate [cytosol] + Two linked disacharide pentapeptide murein units (uncrosslinked, middle of chain) [periplasm]
   Genes: WP_067299301.1 or WP_067299357.1 or WP_067313546.1 or WP_079147492.1

3. Murein crosslinking transpeptidase 1A:(A2pm->D-ala) (periplasm) (MCTP1App)
   Two linked disacharide pentapeptide murein units (uncrosslinked, middle of chain) -> D-Alanine + Two disacharide linked murein units, pentapeptide crosslinked tetrapeptide (A2pm->D-ala) (middle of chain)  (periplasm)
   Genes: WP_067299301.1 or WP_067314458.1 or WP_079147492.1

4. Murein D,D-carboxypeptidase (murein5px4p) (periplasm) (MDDCP1pp), EC 3.4.16.4
   H2O + Two disacharide linked murein units, pentapeptide crosslinked tetrapeptide (A2pm->D-ala) (middle of chain) -> D-Alanine + Two disacharide linked murein units, tetrapeptide corsslinked tetrapeptide (A2pm->D-ala) (middle of chain)  (periplasm)
   Genes: WP_067299245.1 or WP_067306568.1

5. Murein crosslinking transpeptidase 1B:(A2pm->A2pm) (periplasm) (MCTP1Bpp)
   Two linked disacharide pentapeptide murein units (uncrosslinked, middle of chain) -> D-Alanyl-D-alanine + Two disacharide linked murein units, pentapeptide corsslinked tripeptide (A2pm->A2pm) (middle of chain)  (periplasm)
   Genes: WP_067299301.1 or WP_067314458.1 or WP_079147492.1

6. Murein L,D-carboxypeptidase (murein5px3p) (periplasm) (MLDCP3App), EC 3.4.17.13
   H2O + Two disacharide linked murein units, pentapeptide corsslinked tripeptide (A2pm->A2pm) (middle of chain) -> D-Alanyl-D-alanine + Two disacharide linked murein units, tripeptide crosslinked tripeptide (A2pm->A2pm) (middle of chain)  (periplasm)

7. Murein D,D-carboxypeptidase (murein5p5p) (periplasm) (MDDCP3pp), EC 3.4.16.4
   H2O + Two linked disacharide pentapeptide murein units (uncrosslinked, middle of chain) -> D-Alanine + Two linked disacharide pentapeptide and tetrapeptide murein units (uncrosslinked, middle of chain)  (periplasm)
   Genes: WP_067299245.1 or WP_067306568.1

8. Murein D,D-carboxypeptidase (murein5p4p) (periplasm) (MDDCP4pp), EC 3.4.16.4
   H2O + Two linked disacharide pentapeptide and tetrapeptide murein units (uncrosslinked, middle of chain) -> D-Alanine + Two linked disacharide tetrapeptide murein units (uncrosslinked, middle of chain)  (periplasm)
   Genes: WP_067299245.1 or WP_067306568.1

9. Murein polymerizing transglycosylase 2 (three linked units) (MPTG2)
   Undecaprenyl-diphospho-N-acetylmuramoyl-(N-acetylglucosamine)-L-ala-D-glu-meso-2,6-diaminopimeloyl-D-ala-D-ala [cytosol] + Two linked disacharide pentapeptide murein units (uncrosslinked, middle of chain) [periplasm] -> H+ [cytosol] + Undecaprenyl diphosphate [cytosol] + Three linked disacharide pentapeptide murein units (uncrosslinked, middle of chain) [periplasm]
   Genes: WP_067299301.1 or WP_079147492.1

10. Murein crosslinking transpeptidase 1A:(A2pm->D-ala) (periplasm) (MCTP2App)
   Three linked disacharide pentapeptide murein units (uncrosslinked, middle of chain) -> 2 D-Alanine + Three disacharide linked murein units (pentapeptide crosslinked tetrapeptide (A2pm->D-ala) tetrapeptide corsslinked tetrapeptide (A2pm->D-ala)) (middle of chain)  (periplasm)
   Genes: WP_067299301.1 or WP_067314458.1 or WP_079147492.1

11. Murein D,D-carboxypeptidase (murein5px4px4p) (periplasm) (MDDCP2pp), EC 3.4.16.4
   H2O + Three disacharide linked murein units (pentapeptide crosslinked tetrapeptide (A2pm->D-ala) tetrapeptide corsslinked tetrapeptide (A2pm->D-ala)) (middle of chain) -> D-Alanine + Three disacharide linked murein units (tetrapeptide crosslinked tetrapeptide (A2pm->D-ala) & tetrapeptide corsslinked tetrapeptide (A2pm->D-ala)) (middle of chain)  (periplasm)
   Genes: WP_067299245.1 or WP_067306568.1

Genes: WP_067299301.1, WP_067314458.1, WP_079147492.1, WP_067299245.1, WP_067306568.1, WP_067299357.1, WP_067313546.1